# Multi-process regulation > calcium-dependent signalling > calcium sensor (CaM)

Organism: Sorghum bicolor
Source: MapMan bin assignment (PLAZA 5.0)

Genes assigned to this bin (4):
LOC8064169 LOC8083705 Sobic.002G424350 LOC8155375

Identifier: 27.7.1
Parent bin: Multi-process regulation > calcium-dependent signalling
